# Ribosome - Acidovorax facilis
KEGG pathway afac03010
Organism: Acidovorax facilis (Prokaryotes > Bacteria > Betaproteobacteria > Acidovorax)
The steps and any description are KEGG's general ones. This genome's genes are matched to them by orthology.
Only part of this genome's gene assignments is listed here.
Class: Genetic Information Processing > Translation

Genes
* rplA (ACN9MJ_02385): 50S ribosomal protein L1 [K02863]
* rplJ (ACN9MJ_02390): large subunit ribosomal protein L10 [K02864]
* rplK (ACN9MJ_02380): large subunit ribosomal protein L11 [K02867]
* rplN (ACN9MJ_22835): large subunit ribosomal protein L14 [K02874]
* rplO (ACN9MJ_22790): large subunit ribosomal protein L15 [K02876]
* rplP (ACN9MJ_02125): large subunit ribosomal protein L16 [K02878]
* rplR (ACN9MJ_22805): large subunit ribosomal protein L18 [K02881]
* rplT (ACN9MJ_16045): large subunit ribosomal protein L20 [K02887]
* rplU (ACN9MJ_05500): large subunit ribosomal protein L21 [K02888]
* rplV (ACN9MJ_02115): large subunit ribosomal protein L22 [K02890]
* rplW (ACN9MJ_02100): large subunit ribosomal protein L23 [K02892]
* rplX (ACN9MJ_22830): large subunit ribosomal protein L24 [K02895]
* rpmA (ACN9MJ_05505): large subunit ribosomal protein L27 [K02899]
* rpmB (ACN9MJ_19265): large subunit ribosomal protein L28 [K02902]
* rpmC (ACN9MJ_02130): large subunit ribosomal protein L29 [K02904]
* rplC (ACN9MJ_02090): large subunit ribosomal protein L3 [K02906]
* rpmD (ACN9MJ_22795): large subunit ribosomal protein L30 [K02907]
* rpmG (ACN9MJ_19270): large subunit ribosomal protein L33 [K02913]
* rpmH (ACN9MJ_25205): large subunit ribosomal protein L34 [K02914]
* rpmJ (ACN9MJ_22780): large subunit ribosomal protein L36 [K02919]
* rplE (ACN9MJ_22825): large subunit ribosomal protein L5 [K02931]
* rplL (ACN9MJ_02395): large subunit ribosomal protein L7/L12 [K02935]
* rplI (ACN9MJ_18370): large subunit ribosomal protein L9 [K02939]
* rpsA (ACN9MJ_10340): small subunit ribosomal protein S1 [K02945]
* rpsL (ACN9MJ_02065): small subunit ribosomal protein S12 [K02950]
* rpsM (ACN9MJ_22775): small subunit ribosomal protein S13 [K02952]
* rpsN (ACN9MJ_22820): small subunit ribosomal protein S14 [K02954]
* rpsP (ACN9MJ_19190): small subunit ribosomal protein S16 [K02959]
* rpsQ (ACN9MJ_02135): small subunit ribosomal protein S17 [K02961]
* rpsR (ACN9MJ_18375): small subunit ribosomal protein S18 [K02963]
* rpsS (ACN9MJ_02110): small subunit ribosomal protein S19 [K02965]
* rpsB (ACN9MJ_16880): small subunit ribosomal protein S2 [K02967]
* rpsU (ACN9MJ_07825): small subunit ribosomal protein S21 [K02970]
* rpsC (ACN9MJ_02120): small subunit ribosomal protein S3 [K02982]
* rpsD (ACN9MJ_22765): small subunit ribosomal protein S4 [K02986]
* rpsE (ACN9MJ_22800): small subunit ribosomal protein S5 [K02988]
* rpsF (ACN9MJ_18385): small subunit ribosomal protein S6 [K02990]
* rpsG (ACN9MJ_02070): small subunit ribosomal protein S7 [K02992]
* rpsH (ACN9MJ_22815): small subunit ribosomal protein S8 [K02994]
* rpsI (ACN9MJ_21525): small subunit ribosomal protein S9 [K02996]
